Pyrimidine salvage in Capsulimonas corticalis AX-7

Genome GCF_003574315.2 (Other_Bacteria); 9 of 11 orthologous groups present.

- Cdd, Cytidine deaminase (COG0295; EC 3.5.4.5): D5261_RS32960 (WP_245992475.1, 153 aa)
  (1) cytidine + H2O + H(+) = uridine + NH4(+). (2) 2'-deoxycytidine + H2O + H(+) = 2'-deoxyuridine + NH4(+)
- SsnA, Cytosine deaminase (COG0402; EC 3.5.4.1): D5261_RS17380 (WP_119322337.1, 449 aa)
  cytosine + H2O + H(+) = uracil + NH4(+)
- Upp, Uracil phosphoribosyltransferase (COG0035; EC 2.4.2.9): D5261_RS19695 (WP_119324122.1, 210 aa)
  UMP + diphosphate = 5-phospho-alpha-D-ribose 1-diphosphate + uracil
- PyrR, Uracil phosphoribosyltransferase (COG2065; EC 2.4.2.9): D5261_RS24980 (WP_119319704.1, 184 aa)
  UMP + diphosphate = 5-phospho-alpha-D-ribose 1-diphosphate + uracil
- DeoA, Thymidine phosphorylase (COG0213; EC 2.4.2.4): D5261_RS23835 (WP_119319623.1, 437 aa)
  thymidine + phosphate = 2-deoxy-alpha-D-ribose 1-phosphate + thymine
- NrdB, Ribonucleotide reductase beta subunit (COG0208; EC 1.17.4.1): D5261_RS01235 (WP_119320140.1, 350 aa)
  a 2'-deoxyribonucleoside 5'-diphosphate + [thioredoxin]-disulfide + H2O = a ribonucleoside 5'-diphosphate + [thioredoxin]-dithiol
- NrdA, Ribonucleotide reductase alpha subunit (COG0209; EC 1.17.4.1): D5261_RS01230 (WP_119320139.1, 929 aa), D5261_RS02040 (WP_218025723.1, 1128 aa)
  a 2'-deoxyribonucleoside 5'-diphosphate + [thioredoxin]-disulfide + H2O = a ribonucleoside 5'-diphosphate + [thioredoxin]-dithiol
- Udp, Uridine phosphorylase (COG2820; EC 2.4.2.3): D5261_RS15725 (WP_119320378.1, 255 aa)
  uridine + phosphate = alpha-D-ribose 1-phosphate + uracil
- URH1, Pyrimidine-specific ribonucleoside hydrolase (COG1957; EC 3.2.2.8): D5261_RS07910 (WP_119322635.1, 300 aa), D5261_RS23165 (WP_119324867.1, 352 aa)
  a pyrimidine ribonucleoside + H2O = a pyrimidine nucleobase + D-ribose
Not found in this genome: Udk (COG0572), Tdk (COG1435)
